L-leucine biosynthesis in Isoptericola dokdonensis DS-3

Class: Amino-acid biosynthesis. Proteins placed by automatic annotation (unreviewed entries).

Sub-pathway: L-leucine from 3-methyl-2-oxobutanoate
Step 1 of 4: 2-isopropylmalate synthase (EC 2.3.3.13). Genes: leuA_2 (I598_0248, A0A161I139)
  3-methyl-2-oxobutanoate + acetyl-CoA + H2O = (2S)-2-isopropylmalate + CoA + H(+) [RHEA:21524]
Step 2 of 4: 3-isopropylmalate dehydratase (EC 4.2.1.33). Genes: leuC (I598_0098, A0A168E7F1), leuD (I598_0099, A0A168E7G8)
  (2R,3S)-3-isopropylmalate = (2S)-2-isopropylmalate [RHEA:32287]
Step 3 of 4: 3-isopropylmalate dehydrogenase (EC 1.1.1.85). Genes: leuB (I598_0065, A0A168E6A5)
  (2R,3S)-3-isopropylmalate + NAD(+) = 4-methyl-2-oxopentanoate + CO2 + NADH [RHEA:32271]
Step 4 of 4: branched-chain-amino-acid transaminase (EC 2.6.1.42). Genes: ilvE (I598_0066, A0A168E6C0)
  L-leucine + 2-oxoglutarate = 4-methyl-2-oxopentanoate + L-glutamate [RHEA:18321]
  L-isoleucine + 2-oxoglutarate = (S)-3-methyl-2-oxopentanoate + L-glutamate [RHEA:24801]
  L-valine + 2-oxoglutarate = 3-methyl-2-oxobutanoate + L-glutamate [RHEA:24813]
